RNA biosynthesis > organelle machinery > RNA polymerase activities > plastid-encoded RNA polymerase (PEP) complex > essential co-factor components > component PAP6/FLN1
Manihot esculenta, MapMan bin assignment (MapMan store resource 540)

Identifier: 15.6.1.2.2.6
Parent bin: RNA biosynthesis > organelle machinery > RNA polymerase activities > plastid-encoded RNA polymerase (PEP) complex > essential co-factor components

Genes assigned to this bin (1):
- manes.09g100700
